One subsystem of AGORA2 Escherichia coli IMT2125, a genome-scale metabolic model of Escherichia coli IMT2125, version 2.01: 10 reactions and 8 genes.

1. acetyl-CoA C-acyltransferase (butanoyl-CoA) (r), EC 2.3.1.16
   Acetyl-CoA + Butanoyl-CoA ⇌ 3-Oxohexanoyl-CoA + Coenzyme A  (cytosol)
   Genes: (BN17_RS02840 or BN17_RS10300 or BN17_RS10855) or (BN17_RS02840 or BN17_RS10300 or BN17_RS07705 or BN17_RS10855)

2. acetyl-CoA C-acyltransferase (hexanoyl-CoA) (r), EC 2.3.1.16
   Acetyl-CoA + Hexanoyl-CoA (n-C6:0CoA) ⇌ 3-Oxooctanoyl-CoA + Coenzyme A  (cytosol)
   Genes: BN17_RS10855 or BN17_RS02840 or BN17_RS10300

3. acetyl-CoA C-acyltransferase (octanoyl-CoA) (r), EC 2.3.1.16
   Acetyl-CoA + Octanoyl-CoA (n-C8:0CoA) ⇌ 3-Oxodecanoyl-CoA + Coenzyme A  (cytosol)
   Genes: BN17_RS10855 or BN17_RS02840 or BN17_RS10300

4. acetyl-CoA C-acyltransferase (decanoyl-CoA) (r), EC 2.3.1.16
   Acetyl-CoA + Decanoyl-CoA (n-C10:0CoA) ⇌ 3-Oxododecanoyl-CoA + Coenzyme A  (cytosol)
   Genes: BN17_RS02840 or BN17_RS10300 or BN17_RS10855

5. acetyl-CoA C-acyltransferase (dodecanoyl-CoA) (r), EC 2.3.1.16
   Acetyl-CoA + Dodecanoyl-CoA (n-C12:0CoA) ⇌ 3-Oxotetradecanoyl-CoA + Coenzyme A  (cytosol)
   Genes: BN17_RS10855 or BN17_RS02840 or BN17_RS10300

6. acetyl-CoA C-acyltransferase (tetradecanoyl-CoA) (r), EC 2.3.1.16
   Acetyl-CoA + Tetradecanoyl-CoA (n-C14:0CoA) ⇌ 3-oxopalmitoyl-CoA(4-) + Coenzyme A  (cytosol)
   Genes: BN17_RS10855 or BN17_RS02840 or BN17_RS10300

7. Acetyl Coenzyme A Acp Transacylase, EC 2.3.1.38
   acyl carrier protein + Acetyl-CoA ⇌ Acetyl-ACP + Coenzyme A  (cytosol)
   Genes: BN17_RS15895 and BN17_RS15915

8. Butyrobetainyl-CoA conversion to crotonobetainyl-CoA
   gamma-butyrobetainyl-CoA + Nicotinamide adenine dinucleotide ⇌ crotonobetainyl-CoA + proton + Nicotinamide adenine dinucleotide - reduced  (cytosol)

9. crotonobetainyl-CoA: carnitine CoA transferase, EC 2.8.3.21
   L-Carnitine + crotonobetainyl-CoA ⇌ L-Carnitinyl-CoA + crotonobetaine  (cytosol)
   Genes: BN17_RS21115

10. Malonyl Coenzyme A-Acp Transacylase, EC 2.3.1.85
   acyl carrier protein + Malonyl-CoA ⇌ Coenzyme A + Malonyl-[acyl-carrier protein]  (cytosol)
   Genes: BN17_RS15910

Genes: BN17_RS02840, BN17_RS10300, BN17_RS10855, BN17_RS07705, BN17_RS15895, BN17_RS15915, BN17_RS21115, BN17_RS15910

Subsystem: Fatty acid oxidation